# Carbon fixation in photosynthetic organisms - Erysipelothrix rhusiopathiae Fujisawa
KEGG pathway erh00710
Organism: Erysipelothrix rhusiopathiae Fujisawa (Prokaryotes > Bacteria > other Bacillota > Erysipelothrix)
Projected from a reference pathway through KEGG orthologs, so not all of it need apply to this organism.
Class: Metabolism > Energy metabolism

Reductive pentose phosphate cycle (Calvin cycle) (module M00165, partly present):
Step 1: CO2 + D-Ribulose 1,5-bisphosphate => 3-Phospho-D-glycerate. Reaction R00024. No gene is listed for this step.
Step 2: 3-Phospho-D-glycerate => 3-Phospho-D-glyceroyl phosphate. ATP + 3-Phospho-D-glycerate <=> ADP + 3-Phospho-D-glyceroyl phosphate (R01512, EC 2.7.2.3). Catalysed by phosphoglycerate kinase: pgk (ERH_1336).
Step 3: 3-Phospho-D-glyceroyl phosphate => D-Glyceraldehyde 3-phosphate. D-Glyceraldehyde 3-phosphate + Orthophosphate + NAD+ <=> 3-Phospho-D-glyceroyl phosphate + NADH + H+ (R01061, EC 1.2.1.12). Catalysed by glyceraldehyde 3-phosphate dehydrogenase (phosphorylating): gapA (ERH_1534).
Step 4: D-Glyceraldehyde 3-phosphate <=> Glycerone phosphate (R01015, EC 5.3.1.1). Catalysed by triosephosphate isomerase (TIM): tpiA (ERH_1335).
Step 5: D-Glyceraldehyde 3-phosphate + Glycerone phosphate => D-Fructose 1,6-bisphosphate. D-Fructose 1,6-bisphosphate <=> Glycerone phosphate + D-Glyceraldehyde 3-phosphate (R01068, EC 4.1.2.13). Catalysed by fructose-bisphosphate aldolase, class II: fba (ERH_1632).
Step 6: D-Fructose 1,6-bisphosphate => D-Fructose 6-phosphate. Reaction R00762. No gene is listed for this step.
Step 7: D-Fructose 6-phosphate + D-Glyceraldehyde 3-phosphate <=> D-Erythrose 4-phosphate + D-Xylulose 5-phosphate (R01067, EC 2.2.1.1). Catalysed by transketolase: tkt (ERH_1578).
Step 8: D-Erythrose 4-phosphate + Glycerone phosphate => Sedoheptulose 1,7-bisphosphate. Sedoheptulose 1,7-bisphosphate <=> Glycerone phosphate + D-Erythrose 4-phosphate (R01829, EC 4.1.2.13). Catalysed by fructose-bisphosphate aldolase, class II: fba.
Step 9: From the product of step 7: D-Erythrose 4-phosphate + D-Fructose 6-phosphate => Sedoheptulose 7-phosphate + D-Glyceraldehyde 3-phosphate. Reaction R08575. No gene is listed for this step.
Step 10: From the product of step 8: Sedoheptulose 1,7-bisphosphate => Sedoheptulose 7-phosphate. Reaction R01845. No gene is listed for this step.
Step 11: Sedoheptulose 7-phosphate + D-Glyceraldehyde 3-phosphate <=> D-Ribose 5-phosphate + D-Xylulose 5-phosphate (R01641, EC 2.2.1.1). Catalysed by transketolase: tkt.
Step 12: D-Ribose 5-phosphate <=> D-Ribulose 5-phosphate (R01056, EC 5.3.1.6). Catalysed by ribose 5-phosphate isomerase B: rpiB (ERH_1609).
Step 13: From the product of step 11: D-Xylulose 5-phosphate => D-Ribulose 5-phosphate. D-Ribulose 5-phosphate <=> D-Xylulose 5-phosphate (R01529, EC 5.1.3.1). Catalysed by ribulose-phosphate 3-epimerase: rpe (ERH_1027).
Step 14: D-Ribulose 5-phosphate => D-Ribulose 1,5-bisphosphate. Reaction R01523. No gene is listed for this step.

Further reactions:
  Pyruvate => Phosphoenolpyruvate. ATP + Pyruvate + Orthophosphate <=> AMP + Phosphoenolpyruvate + Diphosphate (R00206, EC 2.7.9.1). Catalysed by pyruvate, orthophosphate dikinase: ppdK (ERH_1363).
